UMP biosynthesis via de novo pathway in Fusarium venenatum

Class: Pyrimidine metabolism. Proteins placed by automatic annotation (unreviewed entries).

Sub-pathway: (S)-dihydroorotate from bicarbonate
Step 2 of 3: aspartate carbamoyltransferase (EC 2.1.3.2); carbamoyl-phosphate synthase (glutamine-hydrolyzing) (EC 6.3.5.5); carbamoyl-phosphate synthase (ammonia) (EC 6.3.4.16); glutaminase (EC 3.5.1.2). Genes: A0A2L2SSM9
  carbamoyl phosphate + L-aspartate = N-carbamoyl-L-aspartate + phosphate + H(+) [RHEA:20013]
  hydrogencarbonate + L-glutamine + 2 ATP + H2O = carbamoyl phosphate + L-glutamate + 2 ADP + phosphate + 2 H(+) [RHEA:18633]
  hydrogencarbonate + NH4(+) + 2 ATP = carbamoyl phosphate + 2 ADP + phosphate + 2 H(+) [RHEA:18029]
  L-glutamine + H2O = L-glutamate + NH4(+) [RHEA:15889]

Sub-pathway: UMP from orotate
Step 1 of 2: orotate phosphoribosyltransferase (EC 2.4.2.10). Genes: A0A2L2TY08
  orotidine 5'-phosphate + diphosphate = orotate + 5-phospho-alpha-D-ribose 1-diphosphate [RHEA:10380]

Not placed at a step:
Member: dihydroorotate oxidase (fumarate) (EC 1.3.98.1). Genes: A0A2L2TD87
  (S)-dihydroorotate + fumarate = orotate + succinate [RHEA:30059]
Other members. Genes: A0A2L2T8N9, A0A2L2U350
